Organism: Streptomyces cacaoi. Proteins placed by automatic annotation (unreviewed entries).

Member: D-glycero-beta-D-manno-heptose 1-phosphate adenylyltransferase (EC 2.7.7.70). Genes: SCA03_24250 (A0A4Y3QWW0)
  D-glycero-beta-D-manno-heptose 1-phosphate + ATP + H(+) = ADP-D-glycero-beta-D-manno-heptose + diphosphate [RHEA:27465]

Pathway: LPS core biosynthesis (bacterial outer membrane biogenesis) in Streptomyces cacaoi.
